Lipoprotein biosynthesis (diacylglyceryl transfer) in Eikenella halliae

Class: Protein modification. Proteins placed by automatic annotation (unreviewed entries).

Member: phosphatidylglycerol--prolipoprotein diacylglyceryl transferase (EC 2.5.1.145). Genes: lgt (A7Q00_12480, A0A1B6VSH3)
  L-cysteinyl-[prolipoprotein] + a 1,2-diacyl-sn-glycero-3-phospho-(1'-sn-glycerol) = an S-1,2-diacyl-sn-glyceryl-L-cysteinyl-[prolipoprotein] + sn-glycerol 1-phosphate + H(+) [RHEA:56712]
